L-leucine degradation in Aphanomyces stellatus

Class: Amino-acid degradation. Proteins placed by automatic annotation (unreviewed entries).

Sub-pathway: (S)-3-hydroxy-3-methylglutaryl-CoA from 3-isovaleryl-CoA
Step 2 of 3: methylcrotonoyl-CoA carboxylase (EC 6.4.1.4). Genes: Aste57867_24612 (ASTE57867_24612, A0A485LV68)
  3-methylbut-2-enoyl-CoA + hydrogencarbonate + ATP = 3-methyl-(2E)-glutaconyl-CoA + ADP + phosphate + H(+) [RHEA:13589]
